Organism: Clostridium cadaveris. Proteins placed by automatic annotation (unreviewed entries).

Member: glycerol-3-phosphate dehydrogenase [NAD(P)(+)] (EC 1.1.1.94); glycerol-3-phosphate dehydrogenase (NAD(+)) (EC 1.1.1.8). Genes: gpsA (SAMN04487885_101301, A0A1I2JBB8)
  sn-glycerol 3-phosphate + NAD(+) = dihydroxyacetone phosphate + NADH + H(+) [RHEA:11092]
  sn-glycerol 3-phosphate + NADP(+) = dihydroxyacetone phosphate + NADPH + H(+) [RHEA:11096]

Pathway: glycerophospholipid metabolism (membrane lipid metabolism) in Clostridium cadaveris.
